# Steroid hormone biosynthesis - Lonchura striata (white-rumped munia)
KEGG pathway lsr00140
Organism: Lonchura striata (white-rumped munia) (Eukaryotes > Animals > Birds > Passeriformes)
Genes are placed on KEGG's reference pathway by orthology. The organism may not use every step.
Class: Metabolism > Lipid metabolism

Steroid hormone biosynthesis, cholesterol => pregnenolone => progesterone (module M00107, complete in this genome)
1) Cholesterol => 20alpha-Hydroxycholesterol. Cholesterol + Oxygen + 2 H+ + 2 Reduced adrenal ferredoxin <=> 20alpha-Hydroxycholesterol + H2O + 2 Oxidized adrenal ferredoxin (R01454, EC 1.14.15.6). Catalysed by cholesterol monooxygenase (side-chain-cleaving): 110468679, CYP11A1 (110482567).
2) 20alpha-Hydroxycholesterol => 20alpha,22beta-Dihydroxycholesterol. 20alpha-Hydroxycholesterol + Oxygen + 2 Reduced adrenal ferredoxin + 2 H+ <=> 20alpha,22beta-Dihydroxycholesterol + H2O + 2 Oxidized adrenal ferredoxin (R04854, EC 1.14.15.6). Catalysed by cholesterol monooxygenase (side-chain-cleaving): 110468679, CYP11A1.
3) From the substrate of step 1: Cholesterol => 22(R)-Hydroxycholesterol. Cholesterol + Oxygen + 2 Reduced adrenal ferredoxin + 2 H+ <=> 22(R)-Hydroxycholesterol + H2O + 2 Oxidized adrenal ferredoxin (R02723, EC 1.14.15.6). Catalysed by cholesterol monooxygenase (side-chain-cleaving): 110468679, CYP11A1.
4) 22(R)-Hydroxycholesterol => 20alpha,22beta-Dihydroxycholesterol. 22(R)-Hydroxycholesterol + Oxygen + 2 Reduced adrenal ferredoxin + 2 H+ <=> 20alpha,22beta-Dihydroxycholesterol + H2O + 2 Oxidized adrenal ferredoxin (R04855, EC 1.14.15.6). Catalysed by cholesterol monooxygenase (side-chain-cleaving): 110468679, CYP11A1.
5) 20alpha,22beta-Dihydroxycholesterol => Pregnenolone. 20alpha,22beta-Dihydroxycholesterol + Oxygen + 2 Reduced adrenal ferredoxin + 2 H+ <=> 4-Methylpentanal + Pregnenolone + 2 H2O + 2 Oxidized adrenal ferredoxin (R03933, EC 1.14.15.6). Catalysed by cholesterol monooxygenase (side-chain-cleaving): 110468679, CYP11A1.
6) Pregnenolone <=> Progesterone. Pregnenolone + NAD+ <=> Progesterone + NADH + H+ (R02216, EC 1.1.1.145, 5.3.3.1). Catalysed by 3beta-hydroxy-Delta5-steroid dehydrogenase / steroid Delta-isomerase: 110480744.

C19/C18-Steroid hormone biosynthesis, pregnenolone => androstenedione => estrone (module M00110, complete in this genome)
1) Pregnenolone => 17alpha-Hydroxypregnenolone. Pregnenolone + [Reduced NADPH---hemoprotein reductase] + Oxygen <=> 17alpha-Hydroxypregnenolone + [Oxidized NADPH---hemoprotein reductase] + H2O (R03783, EC 1.14.14.19). Catalysed by steroid 17alpha-monooxygenase / 17alpha-hydroxyprogesterone deacetylase: CYP17A1 (110473583).
2) 17alpha-Hydroxypregnenolone => Dehydroepiandrosterone. 17alpha-Hydroxypregnenolone + [Reduced NADPH---hemoprotein reductase] + Oxygen <=> Dehydroepiandrosterone + Acetate + [Oxidized NADPH---hemoprotein reductase] + H2O (R08517, EC 1.14.14.32). Catalysed by steroid 17alpha-monooxygenase / 17alpha-hydroxyprogesterone deacetylase: CYP17A1.
3) Dehydroepiandrosterone => Androstenedione. Dehydroepiandrosterone + NAD+ <=> Androstenedione + NADH + H+ (R01837, EC 1.1.1.145, 5.3.3.1). Catalysed by 3beta-hydroxy-Delta5-steroid dehydrogenase / steroid Delta-isomerase: 110480744.
4) Androstenedione => 19-Hydroxyandrost-4-ene-3,17-dione. Androstenedione + [Reduced NADPH---hemoprotein reductase] + Oxygen <=> 19-Hydroxyandrost-4-ene-3,17-dione + [Oxidized NADPH---hemoprotein reductase] + H2O (R01840, EC 1.14.14.14). Catalysed by aromatase: CYP19A1 (110474232).
5) 19-Hydroxyandrost-4-ene-3,17-dione => 19-Oxoandrost-4-ene-3,17-dione. 19-Hydroxyandrost-4-ene-3,17-dione + [Reduced NADPH---hemoprotein reductase] + Oxygen <=> 19-Oxoandrost-4-ene-3,17-dione + [Oxidized NADPH---hemoprotein reductase] + 2 H2O (R04759, EC 1.14.14.14). Catalysed by aromatase: CYP19A1.
6) 19-Oxoandrost-4-ene-3,17-dione => Estrone. 19-Oxoandrost-4-ene-3,17-dione + Oxygen + [Reduced NADPH---hemoprotein reductase] <=> Estrone + Formate + [Oxidized NADPH---hemoprotein reductase] + H2O (R02351, EC 1.14.14.14). Catalysed by aromatase: CYP19A1.

C19-Steroid hormone biosynthesis, pregnenolone => testosterone => dihydrotestosterone (module M00976, complete in this genome)
1) Pregnenolone => 17alpha-Hydroxypregnenolone. Reaction R03783 (CYP17A1), as in step 1 of module M00110.
2) 17alpha-Hydroxypregnenolone => Dehydroepiandrosterone. Reaction R08517 (CYP17A1), as in step 2 of module M00110.
3) Dehydroepiandrosterone => Androstenedione. Reaction R01837 (110480744), as in step 3 of module M00110.
4) Androstenedione <=> Testosterone. Testosterone + NAD+ <=> Androstenedione + NADH + H+ (R01836, EC 1.1.1.239). Catalysed by 17beta-estradiol 17-dehydrogenase / 3alpha(17beta)-hydroxysteroid dehydrogenase (NAD+): HSD17B2 (110476239). Alternatively: Testosterone + NADP+ <=> Androstenedione + NADPH + H+ (R01838, EC 1.1.1.64). Catalysed by testosterone 17beta-dehydrogenase (NADP+): HSD17B3 (110472744).
5) Testosterone => Dihydrotestosterone. Dihydrotestosterone + NADP+ <=> Testosterone + NADPH + H+ (R02497, EC 1.3.1.22). Catalysed by 3-oxo-5-alpha-steroid 4-dehydrogenase 1: SRD5A1 (110479507); 3-oxo-5-alpha-steroid 4-dehydrogenase 2: SRD5A2 (110478672); 3-oxo-5-alpha-steroid 4-dehydrogenase 3 / polyprenol reductase: SRD5A3 (110484867).

C21-Steroid hormone biosynthesis, progesterone => cortisol/cortisone (module M00109, complete in this genome)
1) Progesterone => 17alpha-Hydroxyprogesterone. Progesterone + [Reduced NADPH---hemoprotein reductase] + Oxygen <=> 17alpha-Hydroxyprogesterone + [Oxidized NADPH---hemoprotein reductase] + H2O (R02211, EC 1.14.14.19). Catalysed by steroid 17alpha-monooxygenase / 17alpha-hydroxyprogesterone deacetylase: CYP17A1.
2) 17alpha-Hydroxyprogesterone => 11-Deoxycortisol. 17alpha-Hydroxyprogesterone + [Reduced NADPH---hemoprotein reductase] + Oxygen <=> 11-Deoxycortisol + [Oxidized NADPH---hemoprotein reductase] + H2O (R03326, EC 1.14.14.16). Catalysed by steroid 21-monooxygenase: 110478274.
3) 11-Deoxycortisol => Cortisol. 11-Deoxycortisol + 2 Reduced ferredoxin + Oxygen + 2 H+ <=> Cortisol + 2 Oxidized ferredoxin + H2O (R02843, EC 1.14.15.4). Catalysed by steroid 11beta-monooxygenase: 110479458.
4) Cortisol => Cortisone. Cortisol + NAD+ <=> Cortisone + NADH + H+ (R02834, EC 1.1.1.-). Catalysed by corticosteroid 11-beta-dehydrogenase isozyme 2: HSD11B2 (110476218). Alternatively: Cortisol + NADP+ <=> Cortisone + NADPH + H+ (R02836, EC 1.1.1.146). Catalysed by corticosteroid 11-beta-dehydrogenase isozyme 1: 110475377, 110475385, HSD11B1L (110475766).

C19-Steroid hormone biosynthesis (androgen backdoor pathway), pregnenolone => androsterone => dihydrotestosterone (module M00977, partly present)
1) Pregnenolone => 17alpha-Hydroxypregnenolone. Reaction R03783 (CYP17A1), as in step 1 of module M00110.
2) 17alpha-Hydroxypregnenolone <=> 17alpha-Hydroxyprogesterone. 17alpha-Hydroxypregnenolone + NAD+ <=> 17alpha-Hydroxyprogesterone + NADH + H+ (R03327, EC 1.1.1.145, 5.3.3.1). Catalysed by 3beta-hydroxy-Delta5-steroid dehydrogenase / steroid Delta-isomerase: 110480744.
3) 17alpha-Hydroxyprogesterone => 5alpha-Pregnan-17alpha-ol-3,20-dione. 5alpha-Pregnan-17alpha-ol-3,20-dione + NADP+ <=> 17alpha-Hydroxyprogesterone + NADPH + H+ (R13215, EC 1.3.1.22). Catalysed by 3-oxo-5-alpha-steroid 4-dehydrogenase 1: SRD5A1.
4) 5alpha-Pregnan-17alpha-ol-3,20-dione => 5alpha-Pregnane-3alpha,17alpha-diol-20-one. Reaction R13216 or R13217. No gene is listed for this step.
5) 5alpha-Pregnane-3alpha,17alpha-diol-20-one => Androsterone. 5alpha-Pregnane-3alpha,17alpha-diol-20-one + [Reduced NADPH---hemoprotein reductase] + Oxygen <=> Androsterone + Acetate + [Oxidized NADPH---hemoprotein reductase] + H2O (R13218, EC 1.14.14.32). Catalysed by steroid 17alpha-monooxygenase / 17alpha-hydroxyprogesterone deacetylase: CYP17A1.
6) Androsterone => Androstan-3alpha,17beta-diol. Androstan-3alpha,17beta-diol + NAD+ <=> Androsterone + NADH + H+ (R13039, EC 1.1.1.-). Catalysed by hydroxysteroid 17beta dehydrogenase 11: HSD17B11 (110468500). Alternatively: Androsterone + NADPH + H+ <=> Androstan-3alpha,17beta-diol + NADP+ (R13219, EC 1.1.1.64). Catalysed by testosterone 17beta-dehydrogenase (NADP+): HSD17B3.
7) Androstan-3alpha,17beta-diol <=> Dihydrotestosterone. Androstan-3alpha,17beta-diol + NAD+ <=> Dihydrotestosterone + NADH + H+ (R04330, EC 1.1.1.-). Catalysed by 11-cis-retinol dehydrogenase / 3alpha-hydroxysteroid dehydrogenase: RDH5 (110483543).

C21-Steroid hormone biosynthesis, progesterone => corticosterone/aldosterone (module M00108, partly present)
1) Progesterone => 11-Deoxycorticosterone. Progesterone + [Reduced NADPH---hemoprotein reductase] + Oxygen <=> 11-Deoxycorticosterone + [Oxidized NADPH---hemoprotein reductase] + H2O (R02213, EC 1.14.14.16). Catalysed by steroid 21-monooxygenase: 110478274.
2) 11-Deoxycorticosterone => Corticosterone. 11-Deoxycorticosterone + 2 Reduced ferredoxin + Oxygen + 2 H+ <=> Corticosterone + 2 Oxidized ferredoxin + H2O (R03851, EC 1.14.15.4). Catalysed by steroid 11beta-monooxygenase: 110479458.
3) Corticosterone => 18-Hydroxycorticosterone. Reaction R03262. No gene is listed for this step.
4) 18-Hydroxycorticosterone => Aldosterone. Reaction R03263. No gene is listed for this step.

Further reactions
Pregnenolone => 21-Hydroxypregnenolone. Pregnenolone + [Reduced NADPH---hemoprotein reductase] + Oxygen <=> 21-Hydroxypregnenolone + [Oxidized NADPH---hemoprotein reductase] + H2O (R03784, EC 1.14.14.16). Catalysed by steroid 21-monooxygenase: 110478274.
21-Hydroxypregnenolone => 11-Deoxycorticosterone. 21-Hydroxypregnenolone + NAD+ <=> 11-Deoxycorticosterone + NADH + H+ (R04163, EC 1.1.1.145, 5.3.3.1). Catalysed by 3beta-hydroxy-Delta5-steroid dehydrogenase / steroid Delta-isomerase: 110480744.
11-Deoxycorticosterone => 5alpha-Dihydrodeoxycorticosterone. 11-Deoxycorticosterone + NADPH + H+ <=> 5alpha-Dihydrodeoxycorticosterone + NADP+ (R08954, EC 1.3.1.22). Catalysed by 3-oxo-5-alpha-steroid 4-dehydrogenase 1: SRD5A1; 3-oxo-5-alpha-steroid 4-dehydrogenase 2: SRD5A2; 3-oxo-5-alpha-steroid 4-dehydrogenase 3 / polyprenol reductase: SRD5A3.
Pregnenolone => 3beta-Hydroxypregn-5-en-20-one sulfate. Pregnenolone + Sulfate <=> 3beta-Hydroxypregn-5-en-20-one sulfate + H2O (R08942, EC 3.1.6.2). Catalysed by steryl-sulfatase: STS (110476187).
Pregnenolone => 7alpha-Hydroxypregnenolone. Pregnenolone + NADPH + H+ + Oxygen <=> 7alpha-Hydroxypregnenolone + NADP+ + H2O (R08943, EC 1.14.14.29). Catalysed by 25/26-hydroxycholesterol 7alpha-hydroxylase: CYP7B1 (110484735).
17alpha-Hydroxypregnenolone => 17alpha,21-Dihydroxypregnenolone. 17alpha-Hydroxypregnenolone + [Reduced NADPH---hemoprotein reductase] + Oxygen <=> 17alpha,21-Dihydroxypregnenolone + [Oxidized NADPH---hemoprotein reductase] + H2O (R04675, EC 1.14.14.16). Catalysed by steroid 21-monooxygenase: 110478274.
17alpha,21-Dihydroxypregnenolone => 11-Deoxycortisol. 11-Deoxycortisol + H+ + NADH <=> 17alpha,21-Dihydroxypregnenolone + NAD+ (R04849, EC 1.1.1.145, 5.3.3.1). Catalysed by 3beta-hydroxy-Delta5-steroid dehydrogenase / steroid Delta-isomerase: 110480744.
17alpha,21-Dihydroxypregnenolone => 11beta,17alpha,21-Trihydroxypregnenolone. 17alpha,21-Dihydroxypregnenolone + 2 Reduced ferredoxin + Oxygen + 2 H+ <=> 11beta,17alpha,21-Trihydroxypregnenolone + 2 Oxidized ferredoxin + H2O (R04850, EC 1.14.15.4). Catalysed by steroid 11beta-monooxygenase: 110479458.
11beta,17alpha,21-Trihydroxypregnenolone => Cortisol. Cortisol + H+ + NADH <=> 11beta,17alpha,21-Trihydroxypregnenolone + NAD+ (R02840, EC 1.1.1.145, 5.3.3.1). Catalysed by 3beta-hydroxy-Delta5-steroid dehydrogenase / steroid Delta-isomerase: 110480744.
Cortisol => Dihydrocortisol. Dihydrocortisol + NADP+ <=> Cortisol + NADPH + H+ (R02841, EC 1.3.1.3). Catalysed by 3-oxo-5-beta-steroid 4-dehydrogenase: AKR1D1 (110475223).
11beta-Hydroxyandrost-4-ene-3,17-dione => Adrenosterone. 11beta-Hydroxyandrost-4-ene-3,17-dione + NADP+ <=> Adrenosterone + NADPH + H+ (R04758, EC 1.1.1.146). Catalysed by corticosteroid 11-beta-dehydrogenase isozyme 1: 110475377, 110475385, HSD11B1L.
11beta-Hydroxyandrost-4-ene-3,17-dione => 11beta,17beta-Dihydroxy-4-androsten-3-one. 11beta,17beta-Dihydroxy-4-androsten-3-one + NAD+ <=> 11beta-Hydroxyandrost-4-ene-3,17-dione + NADH + H+ (R08945, EC 1.1.1.62). Catalysed by 17beta-estradiol 17-dehydrogenase: HSD17B1 (110471886); 17beta-estradiol 17-dehydrogenase / very-long-chain 3-oxoacyl-CoA reductase: HSD17B12 (110472034); 17beta-estradiol 17-dehydrogenase / 3alpha(17beta)-hydroxysteroid dehydrogenase (NAD+): HSD17B2; 17beta-estradiol 17-dehydrogenase / 3beta-hydroxysteroid 3-dehydrogenase: HSD17B7 (110478897).
11beta-Hydroxyandrost-4-ene-3,17-dione => 11beta,17beta-Dihydroxy-4-androsten-3-one. 11beta,17beta-Dihydroxy-4-androsten-3-one + NADP+ <=> 11beta-Hydroxyandrost-4-ene-3,17-dione + NADPH + H+ (R08980, EC 1.1.1.62). Catalysed by 17beta-estradiol 17-dehydrogenase: HSD17B1; 17beta-estradiol 17-dehydrogenase / very-long-chain 3-oxoacyl-CoA reductase: HSD17B12; 17beta-estradiol 17-dehydrogenase / 3alpha(17beta)-hydroxysteroid dehydrogenase (NAD+): HSD17B2; 17beta-estradiol 17-dehydrogenase / 3beta-hydroxysteroid 3-dehydrogenase: HSD17B7.
17alpha-Hydroxyprogesterone => 21-Deoxycortisol. 17alpha-Hydroxyprogesterone + 2 Reduced ferredoxin + Oxygen + 2 H+ <=> 21-Deoxycortisol + 2 Oxidized ferredoxin + H2O (R03329, EC 1.14.15.4). Catalysed by steroid 11beta-monooxygenase: 110479458.
21-Deoxycortisol => Cortisol. 21-Deoxycortisol + [Reduced NADPH---hemoprotein reductase] + Oxygen <=> Cortisol + [Oxidized NADPH---hemoprotein reductase] + H2O (R02838, EC 1.14.14.16). Catalysed by steroid 21-monooxygenase: 110478274.
21-Deoxycortisol => 11beta-Hydroxyandrost-4-ene-3,17-dione. 21-Deoxycortisol + [Reduced NADPH---hemoprotein reductase] + Oxygen <=> 11beta-Hydroxyandrost-4-ene-3,17-dione + Acetate + [Oxidized NADPH---hemoprotein reductase] + H2O (R13460, EC 1.14.14.32). Catalysed by steroid 17alpha-monooxygenase / 17alpha-hydroxyprogesterone deacetylase: CYP17A1.
17alpha-Hydroxyprogesterone => Androstenedione. 17alpha-Hydroxyprogesterone + [Reduced NADPH---hemoprotein reductase] + Oxygen <=> Androstenedione + Acetate + [Oxidized NADPH---hemoprotein reductase] + H2O (R08518, EC 1.14.14.32). Catalysed by steroid 17alpha-monooxygenase / 17alpha-hydroxyprogesterone deacetylase: CYP17A1.
Androstenedione => 5beta-Androstane-3,17-dione. 5beta-Androstane-3,17-dione + NADP+ <=> H+ + NADPH + Androstenedione (R01835, EC 1.3.1.3). Catalysed by 3-oxo-5-beta-steroid 4-dehydrogenase: AKR1D1.
Etiocholanolone => Etiocholan-3alpha-ol-17-one 3-glucuronide. Etiocholanolone + UDP-glucuronate <=> Etiocholan-3alpha-ol-17-one 3-glucuronide + UDP (R04352, EC 2.4.1.17). Catalysed by glucuronosyltransferase: 110471710, 110475456.
Androstenedione => 11beta-Hydroxyandrost-4-ene-3,17-dione. 2 Reduced adrenal ferredoxin + Androstenedione + Oxygen + 2 H+ <=> 11beta-Hydroxyandrost-4-ene-3,17-dione + 2 Oxidized adrenal ferredoxin + H2O (R02725, EC 1.14.15.4). Catalysed by steroid 11beta-monooxygenase: 110479458.
Androstenedione => 5alpha-Androstane-3,17-dione. 5alpha-Androstane-3,17-dione + NADP+ <=> Androstenedione + NADPH + H+ (R10242, EC 1.3.1.22). Catalysed by 3-oxo-5-alpha-steroid 4-dehydrogenase 1: SRD5A1; 3-oxo-5-alpha-steroid 4-dehydrogenase 2: SRD5A2; 3-oxo-5-alpha-steroid 4-dehydrogenase 3 / polyprenol reductase: SRD5A3.
5alpha-Androstane-3,17-dione => Androsterone. Androsterone + NAD+ <=> 5alpha-Androstane-3,17-dione + NADH + H+ (R02476, EC 1.1.1.-). Catalysed by 11-cis-retinol dehydrogenase / 3alpha-hydroxysteroid dehydrogenase: RDH5.
Androsterone => Androsterone glucuronide. Androsterone + UDP-glucuronate <=> Androsterone glucuronide + UDP (R02478, EC 2.4.1.17). Catalysed by glucuronosyltransferase: 110471710, 110475456.
5alpha-Androstane-3,17-dione => Dihydrotestosterone. 5alpha-Androstane-3,17-dione + NADPH + H+ <=> Dihydrotestosterone + NADP+ (R13220, EC 1.1.1.64). Catalysed by testosterone 17beta-dehydrogenase (NADP+): HSD17B3.
Cholesterol => Cholesterol sulfate. Cholesterol + Sulfate <=> Cholesterol sulfate + H2O (R08941, EC 3.1.6.2). Catalysed by steryl-sulfatase: STS.
20alpha-Hydroxycholesterol => 17alpha,20alpha-Dihydroxycholesterol. 20alpha-Hydroxycholesterol + [Reduced NADPH---hemoprotein reductase] + Oxygen <=> 17alpha,20alpha-Dihydroxycholesterol + [Oxidized NADPH---hemoprotein reductase] + H2O (R04853, EC 1.14.14.19). Catalysed by steroid 17alpha-monooxygenase / 17alpha-hydroxyprogesterone deacetylase: CYP17A1.
17alpha,20alpha-Dihydroxycholesterol => 4-Methylpentanal + 17alpha-Hydroxypregnenolone. 17alpha,20alpha-Dihydroxycholesterol + 2 Oxygen + 4 H+ + 4 Reduced adrenal ferredoxin <=> 17alpha-Hydroxypregnenolone + 4-Methylpentanal + 3 H2O + 4 Oxidized adrenal ferredoxin (R04676, EC 1.14.15.6). Catalysed by cholesterol monooxygenase (side-chain-cleaving): 110468679, CYP11A1.
Progesterone => 5alpha-Pregnane-3,20-dione. 5alpha-Pregnane-3,20-dione + NADP+ <=> Progesterone + NADPH + H+ (R02208, EC 1.3.1.22). Catalysed by 3-oxo-5-alpha-steroid 4-dehydrogenase 1: SRD5A1; 3-oxo-5-alpha-steroid 4-dehydrogenase 2: SRD5A2; 3-oxo-5-alpha-steroid 4-dehydrogenase 3 / polyprenol reductase: SRD5A3.
Allopregnanolone => 5alpha-Pregnane-3alpha,17alpha-diol-20-one. Allopregnanolone + [Reduced NADPH---hemoprotein reductase] + Oxygen <=> 5alpha-Pregnane-3alpha,17alpha-diol-20-one + [Oxidized NADPH---hemoprotein reductase] + H2O (R13213, EC 1.14.14.19). Catalysed by steroid 17alpha-monooxygenase / 17alpha-hydroxyprogesterone deacetylase: CYP17A1.
5alpha-Pregnane-3,20-dione => 5alpha-Pregnan-17alpha-ol-3,20-dione. 5alpha-Pregnane-3,20-dione + [Reduced NADPH---hemoprotein reductase] + Oxygen <=> 5alpha-Pregnan-17alpha-ol-3,20-dione + [Oxidized NADPH---hemoprotein reductase] + H2O (R13212, EC 1.14.14.19). Catalysed by steroid 17alpha-monooxygenase / 17alpha-hydroxyprogesterone deacetylase: CYP17A1.
Progesterone <=> 5beta-Pregnane-3,20-dione. 5beta-Pregnane-3,20-dione + Acceptor <=> Progesterone + Reduced acceptor (R02215, EC 1.3.99.6). Catalysed by 3-oxo-5-beta-steroid 4-dehydrogenase: AKR1D1.
Progesterone => 11beta-Hydroxyprogesterone. Progesterone + 2 Reduced ferredoxin + Oxygen + 2 H+ <=> 11beta-Hydroxyprogesterone + 2 Oxidized ferredoxin + H2O (R02218, EC 1.14.15.4). Catalysed by steroid 11beta-monooxygenase: 110479458.
11beta-Hydroxyprogesterone => Corticosterone. 11beta-Hydroxyprogesterone + [Reduced NADPH---hemoprotein reductase] + Oxygen <=> Corticosterone + [Oxidized NADPH---hemoprotein reductase] + H2O (R03849, EC 1.14.14.16). Catalysed by steroid 21-monooxygenase: 110478274.
Corticosterone => 11-Dehydrocorticosterone. Corticosterone + NAD+ <=> 11-Dehydrocorticosterone + NADH + H+ (R03847, EC 1.1.1.-). Catalysed by corticosteroid 11-beta-dehydrogenase isozyme 2: HSD11B2.
Corticosterone => 11-Dehydrocorticosterone. Corticosterone + NADP+ <=> 11-Dehydrocorticosterone + NADPH + H+ (R03848, EC 1.1.1.146). Catalysed by corticosteroid 11-beta-dehydrogenase isozyme 1: 110475377, 110475385, HSD11B1L.
11beta-Hydroxyprogesterone => 21-Deoxycortisol. 21-Deoxycortisol + [Oxidized NADPH---hemoprotein reductase] + H2O <=> 11beta-Hydroxyprogesterone + [Reduced NADPH---hemoprotein reductase] + Oxygen (R04852, EC 1.14.14.19). Catalysed by steroid 17alpha-monooxygenase / 17alpha-hydroxyprogesterone deacetylase: CYP17A1.
Progesterone => 5beta-Pregnane-3,20-dione. Progesterone + NADPH + H+ <=> 5beta-Pregnane-3,20-dione + NADP+ (R02219, EC 1.3.1.3). Catalysed by 3-oxo-5-beta-steroid 4-dehydrogenase: AKR1D1.
Dehydroepiandrosterone sulfate => Dehydroepiandrosterone. Dehydroepiandrosterone sulfate + H2O <=> Dehydroepiandrosterone + Sulfate (R03404, EC 3.1.6.2). Catalysed by steryl-sulfatase: STS.
Androstenediol => Testosterone. Testosterone + H+ + NADH <=> Androstenediol + NAD+ (R02499, EC 1.1.1.145, 5.3.3.1). Catalysed by 3beta-hydroxy-Delta5-steroid dehydrogenase / steroid Delta-isomerase: 110480744.
Testosterone => 5beta-Dihydrotestosterone. 5beta-Dihydrotestosterone + NADP+ <=> Testosterone + NADPH + H+ (R02498, EC 1.3.1.3). Catalysed by 3-oxo-5-beta-steroid 4-dehydrogenase: AKR1D1.
Testosterone => 19-Hydroxytestosterone. Testosterone + [Reduced NADPH---hemoprotein reductase] + Oxygen <=> 19-Hydroxytestosterone + [Oxidized NADPH---hemoprotein reductase] + H2O (R02501, EC 1.14.14.14). Catalysed by aromatase: CYP19A1.
19-Hydroxytestosterone => 19-Oxotestosterone. 19-Hydroxytestosterone + [Reduced NADPH---hemoprotein reductase] + Oxygen <=> 19-Oxotestosterone + [Oxidized NADPH---hemoprotein reductase] + 2 H2O (R04761, EC 1.14.14.14). Catalysed by aromatase: CYP19A1.
19-Oxotestosterone => Estradiol-17beta. 19-Oxotestosterone + Oxygen + [Reduced NADPH---hemoprotein reductase] <=> Estradiol-17beta + Formate + [Oxidized NADPH---hemoprotein reductase] + H2O (R03087, EC 1.14.14.14). Catalysed by aromatase: CYP19A1.
Estradiol-17beta <=> Estrone. Estradiol-17beta + NAD+ <=> Estrone + NADH + H+ (R02352, EC 1.1.1.62). Catalysed by 17beta-estradiol 17-dehydrogenase: HSD17B1; 17beta-estradiol 17-dehydrogenase / very-long-chain 3-oxoacyl-CoA reductase: HSD17B12; 17beta-estradiol 17-dehydrogenase / 3alpha(17beta)-hydroxysteroid dehydrogenase (NAD+): HSD17B2; 17beta-estradiol 17-dehydrogenase / 3beta-hydroxysteroid 3-dehydrogenase: HSD17B7.
2-Hydroxyestrone => 2-Methoxyestrone. 2-Hydroxyestrone + S-Adenosyl-L-methionine <=> 2-Methoxyestrone + S-Adenosyl-L-homocysteine (R04762, EC 2.1.1.6). Catalysed by catechol O-methyltransferase: 110473115, COMT (110478096).
2-Methoxyestrone => 2-Methoxyestrone 3-glucuronide. 2-Methoxyestrone + UDP-glucuronate <=> 2-Methoxyestrone 3-glucuronide + UDP (R04353, EC 2.4.1.17). Catalysed by glucuronosyltransferase: 110471710, 110475456.
Estrone => 16alpha-Hydroxyestrone. Estrone + H+ + Oxygen + NADPH <=> 16alpha-Hydroxyestrone + NADP+ + H2O (R02356, EC 1.14.14.1). Catalysed by cytochrome P450 family 3 subfamily A: 110481576, 110481678.
Estrone => Estrone glucuronide. Estrone + UDP-glucuronate <=> Estrone glucuronide + UDP (R02358, EC 2.4.1.17). Catalysed by glucuronosyltransferase: 110471710, 110475456.
Estradiol-17beta <=> Estrone. Estradiol-17beta + NADP+ <=> Estrone + NADPH + H+ (R02353, EC 1.1.1.62). Catalysed by 17beta-estradiol 17-dehydrogenase: HSD17B1; 17beta-estradiol 17-dehydrogenase / very-long-chain 3-oxoacyl-CoA reductase: HSD17B12; 17beta-estradiol 17-dehydrogenase / 3alpha(17beta)-hydroxysteroid dehydrogenase (NAD+): HSD17B2; 17beta-estradiol 17-dehydrogenase / 3beta-hydroxysteroid 3-dehydrogenase: HSD17B7.
Estradiol-17beta => 2-Hydroxyestradiol. Estradiol-17beta + H+ + Oxygen + NADH <=> 2-Hydroxyestradiol + NAD+ + H2O (R03088, EC 1.14.14.1). Catalysed by cytochrome P450 family 1 subfamily B1: CYP1B1 (110469414).
2-Hydroxyestradiol => 2-Methoxy-17beta-estradiol. 2-Hydroxyestradiol + S-Adenosyl-L-methionine <=> 2-Methoxy-17beta-estradiol + S-Adenosyl-L-homocysteine (R04764, EC 2.1.1.6). Catalysed by catechol O-methyltransferase: 110473115, COMT.
2-Methoxy-17beta-estradiol => 2-Methoxy-estradiol-17beta 3-glucuronide. 2-Methoxy-17beta-estradiol + UDP-glucuronate <=> 2-Methoxy-estradiol-17beta 3-glucuronide + UDP (R04354, EC 2.4.1.17). Catalysed by glucuronosyltransferase: 110471710, 110475456.
Estriol <=> 16alpha-Hydroxyestrone. Estriol + NAD+ <=> 16alpha-Hydroxyestrone + NADH + H+ (R04681, EC 1.1.1.62). Catalysed by 17beta-estradiol 17-dehydrogenase: HSD17B1; 17beta-estradiol 17-dehydrogenase / very-long-chain 3-oxoacyl-CoA reductase: HSD17B12; 17beta-estradiol 17-dehydrogenase / 3alpha(17beta)-hydroxysteroid dehydrogenase (NAD+): HSD17B2; 17beta-estradiol 17-dehydrogenase / 3beta-hydroxysteroid 3-dehydrogenase: HSD17B7.
Estriol <=> 16alpha-Hydroxyestrone. Estriol + NADP+ <=> 16alpha-Hydroxyestrone + NADPH + H+ (R04682, EC 1.1.1.62). Catalysed by 17beta-estradiol 17-dehydrogenase: HSD17B1; 17beta-estradiol 17-dehydrogenase / very-long-chain 3-oxoacyl-CoA reductase: HSD17B12; 17beta-estradiol 17-dehydrogenase / 3alpha(17beta)-hydroxysteroid dehydrogenase (NAD+): HSD17B2; 17beta-estradiol 17-dehydrogenase / 3beta-hydroxysteroid 3-dehydrogenase: HSD17B7.
Estriol => 16-Glucuronide-estriol. UDP-glucuronate + Estriol <=> UDP + 16-Glucuronide-estriol (R04683, EC 2.4.1.17). Catalysed by glucuronosyltransferase: 110471710, 110475456.
Estradiol-17beta => 2-Hydroxyestradiol. Estradiol-17beta + H+ + Oxygen + NADPH <=> 2-Hydroxyestradiol + NADP+ + H2O (R03090, EC 1.14.14.1). Catalysed by cytochrome P450 family 1 subfamily B1: CYP1B1.
Estradiol-17beta => Estradiol-17beta 3-glucuronide. Estradiol-17beta + UDP-glucuronate <=> Estradiol-17beta 3-glucuronide + UDP (R03091, EC 2.4.1.17). Catalysed by glucuronosyltransferase: 110471710, 110475456.
Testosterone => Testosterone glucuronide. Testosterone + UDP-glucuronate <=> Testosterone glucuronide + UDP (R02502, EC 2.4.1.17). Catalysed by glucuronosyltransferase: 110471710, 110475456.
Dehydroepiandrosterone <=> 16alpha-Hydroxydehydroepiandrosterone. Dehydroepiandrosterone + H+ + Oxygen + NADPH <=> 16alpha-Hydroxydehydroepiandrosterone + NADP+ + H2O (R03408, EC 1.14.14.1). Catalysed by cytochrome P450 family 2 subfamily C: 110475152, 110480306; cytochrome P450 family 2 subfamily D: CYP2D6 (110483129); cytochrome P450 family 3 subfamily A: 110481576, 110481678.
16alpha-Hydroxydehydroepiandrosterone => 16alpha-Hydroxyandrost-4-ene-3,17-dione. 16alpha-Hydroxyandrost-4-ene-3,17-dione + H+ + NADH <=> 16alpha-Hydroxydehydroepiandrosterone + NAD+ (R04678, EC 1.1.1.145, 5.3.3.1). Catalysed by 3beta-hydroxy-Delta5-steroid dehydrogenase / steroid Delta-isomerase: 110480744.
Dehydroepiandrosterone => 7alpha-Hydroxydehydroepiandrosterone. Dehydroepiandrosterone + Oxygen + [Reduced NADPH---hemoprotein reductase] <=> 7alpha-Hydroxydehydroepiandrosterone + [Oxidized NADPH---hemoprotein reductase] + H2O (R08961, EC 1.14.14.23). Catalysed by cholesterol 7alpha-monooxygenase: CYP7A1 (110484788).
Aldosterone => 11beta,21-Dihydroxy-3,20-oxo-5beta-pregnan-18-al. 11beta,21-Dihydroxy-3,20-oxo-5beta-pregnan-18-al + NADP+ <=> Aldosterone + NADPH + H+ (R03713, EC 1.3.1.3). Catalysed by 3-oxo-5-beta-steroid 4-dehydrogenase: AKR1D1.
Cortisone => 17alpha,21-Dihydroxy-5beta-pregnane-3,11,20-trione. 17alpha,21-Dihydroxy-5beta-pregnane-3,11,20-trione + NADP+ <=> Cortisone + NADPH + H+ (R02893, EC 1.3.1.3). Catalysed by 3-oxo-5-beta-steroid 4-dehydrogenase: AKR1D1.
Tetrahydrocorticosterone => 3alpha,21-Dihydroxy-5beta-pregnane-11,20-dione. Tetrahydrocorticosterone + NADP+ <=> 3alpha,21-Dihydroxy-5beta-pregnane-11,20-dione + NADPH + H+ (R04840, EC 1.1.1.146). Catalysed by corticosteroid 11-beta-dehydrogenase isozyme 1: 110475377, 110475385, HSD11B1L.

Other genes on the map
DHRS11 (110467717): dehydrogenase/reductase SDR family member 11 [K22970; EC 1.1.1.62, 1.1.1.270]

Modules complete in this genome
Steroid hormone biosynthesis, cholesterol => pregnenolone => progesterone (M00107)
C21-Steroid hormone biosynthesis, progesterone => cortisol/cortisone (M00109)
C19/C18-Steroid hormone biosynthesis, pregnenolone => androstenedione => estrone (M00110)
C19-Steroid hormone biosynthesis, pregnenolone => testosterone => dihydrotestosterone (M00976)
